fatty acid beta-oxidation II (peroxisome) in Klebsiella quasipneumoniae
Subsystem of 1463165.411 (emmamglass/ProbioticsAndWomensHealth), a genome-scale metabolic model of Klebsiella quasipneumoniae. It holds 3 reactions and 4 genes.
The model file names no subsystems; reactions are grouped by the subsystem or pathway that their identifiers have in BiGG, VMH, KEGG or MetaCyc, so a group may be only a fragment of its pathway.
The model names genes by KEGG entries, such as ebu:CUC76_10425. These are probably homologs, not this organism's own genes.

1. Acyl-Coa Oxidase (rxn35692_c), EC 1.3.3.6
   Myristoyl-CoA + O2 => H2O2 + (2E)-Tetradecenoyl-CoA  (cytosol)
   Genes: ebu:CUC76_10425 or rop:ROP_26640

2. Acyl-Coa Oxidase (rxn35691_c), EC 1.3.3.6
   O2 + Palmitoyl-CoA => H2O2 + (2E)-Hexadecenoyl-CoA  (cytosol)
   Genes: ebu:CUC76_10425 or rop:ROP_26640

3. Acyl-Coa Oxidase (rxn35693_c), EC 1.3.3.6
   Hexanoyl-CoA + O2 => H2O2 + (2E)-Hexenoyl-CoA  (cytosol)
   Genes: ebu:CUC76_10425 or ctc:CTC_01387 or azq:G3580_02275 or rop:ROP_26640

Genes: ebu:CUC76_10425, rop:ROP_26640, ctc:CTC_01387, azq:G3580_02275